Protein modification > phosphorylation > protein serine/threonine phosphatase superfamily > PPP Fe-Zn-dependent phosphatase families > PP2A-class  phosphatase complexes
Utricularia gibba, MapMan bin assignment (PLAZA 5.0)

Identifier: 18.4.25.1.2
Parent bin: Protein modification > phosphorylation > protein serine/threonine phosphatase superfamily > PPP Fe-Zn-dependent phosphatase families
Child terms with annotated genes: Protein modification > phosphorylation > protein serine/threonine phosphatase superfamily > PPP Fe-Zn-dependent phosphatase families > PP2A-class  phosphatase complexes > scaffold component A (2); Protein modification > phosphorylation > protein serine/threonine phosphatase superfamily > PPP Fe-Zn-dependent phosphatase families > PP2A-class  phosphatase complexes > regulatory component B (3); Protein modification > phosphorylation > protein serine/threonine phosphatase superfamily > PPP Fe-Zn-dependent phosphatase families > PP2A-class  phosphatase complexes > regulatory component B1 (10); Protein modification > phosphorylation > protein serine/threonine phosphatase superfamily > PPP Fe-Zn-dependent phosphatase families > PP2A-class  phosphatase complexes > regulatory component B2 (3)

Protein modification > phosphorylation > protein serine/threonine phosphatase superfamily > PPP Fe-Zn-dependent phosphatase families > PP2A-class  phosphatase complexes > scaffold component A (2):
unitig_749.g13182, unitig_26.g10265

Protein modification > phosphorylation > protein serine/threonine phosphatase superfamily > PPP Fe-Zn-dependent phosphatase families > PP2A-class  phosphatase complexes > regulatory component B (3):
- unitig_26.g9616
- unitig_0.g2871
- unitig_88.g27596

Protein modification > phosphorylation > protein serine/threonine phosphatase superfamily > PPP Fe-Zn-dependent phosphatase families > PP2A-class  phosphatase complexes > regulatory component B1 (10):
unitig_21.g20484, unitig_32.g10926, unitig_52.g17189, unitig_578.g16379, unitig_62.g23369, unitig_62.g23658, unitig_736.g22328, unitig_744.g24364, unitig_748.g8206, unitig_8.g2912

Protein modification > phosphorylation > protein serine/threonine phosphatase superfamily > PPP Fe-Zn-dependent phosphatase families > PP2A-class  phosphatase complexes > regulatory component B2 (3):
unitig_32.g10680 unitig_578.g16759 unitig_88.g27759
